A KEGG organism pathway
Organism: Mycolicibacterium aurum (Prokaryotes > Bacteria > Actinomycetota > Mycolicibacterium)
The steps and any description are KEGG's general ones. This genome's genes are matched to them by orthology.

Reactions:
  1-Hydroxymethylnaphthalene => 1-Naphthaldehyde. 1-Hydroxymethylnaphthalene + NAD+ <=> 1-Naphthaldehyde + NADH + H+ (R06917, EC 1.1.1.1). Catalysed by S-(hydroxymethyl)glutathione dehydrogenase / alcohol dehydrogenase: adhB (NCTC10437_01631), flhA_1 (NCTC10437_04924); alcohol dehydrogenase, propanol-preferring: adh_1 (NCTC10437_01182), NCTC10437_02802, adh_2 (NCTC10437_02971), adhT_3 (NCTC10437_03082).
  (2-Naphthyl)methanol => 2-Naphthaldehyde. (2-Naphthyl)methanol + NAD+ <=> 2-Naphthaldehyde + NADH + H+ (R06927, EC 1.1.1.1). Catalysed by S-(hydroxymethyl)glutathione dehydrogenase / alcohol dehydrogenase: adhB, flhA_1; alcohol dehydrogenase, propanol-preferring: adh_1, NCTC10437_02802, adh_2, adhT_3.

Name of this pathway: Naphthalene degradation - Mycolicibacterium aurum
KEGG pathway mauu00626
Class: Metabolism > Xenobiotics biodegradation and metabolism
